A KEGG organism pathway
Organism: Staphylococcus taiwanensis (Prokaryotes > Bacteria > Bacilli > Staphylococcus)
Derived from the reference map by orthology, which does not show that the pathway is active here.

## Reaction sequence 1
1) Phosphoenolpyruvate + D-Erythrose 4-phosphate => 2-Dehydro-3-deoxy-D-arabino-heptonate 7-phosphate. Phosphoenolpyruvate + D-Erythrose 4-phosphate + H2O <=> 2-Dehydro-3-deoxy-D-arabino-heptonate 7-phosphate + Orthophosphate (R01826, EC 2.5.1.54). Catalysed by 3-deoxy-7-phosphoheptulonate synthase / chorismate mutase: HYI43_05485.
2) 2-Dehydro-3-deoxy-D-arabino-heptonate 7-phosphate => 3-Dehydroquinate. 2-Dehydro-3-deoxy-D-arabino-heptonate 7-phosphate <=> 3-Dehydroquinate + Orthophosphate (R03083, EC 4.2.3.4). Catalysed by 3-dehydroquinate synthase: HYI43_06725.
3) 3-Dehydroquinate <=> 3-Dehydroshikimate. 3-Dehydroquinate <=> 3-Dehydroshikimate + H2O (R03084, EC 4.2.1.10). Catalysed by 3-dehydroquinate dehydratase I: HYI43_09610.
4) 3-Dehydroshikimate <=> Shikimate. Shikimate + NADP+ <=> 3-Dehydroshikimate + NADPH + H+ (R02413, EC 1.1.1.25). Catalysed by shikimate dehydrogenase: aroE (HYI43_06130).
5) Shikimate => Shikimate 3-phosphate. ATP + Shikimate <=> ADP + Shikimate 3-phosphate (R02412, EC 2.7.1.71). Catalysed by shikimate kinase: HYI43_06415.
6) Shikimate 3-phosphate <=> 5-O-(1-Carboxyvinyl)-3-phosphoshikimate. Phosphoenolpyruvate + Shikimate 3-phosphate <=> Orthophosphate + 5-O-(1-Carboxyvinyl)-3-phosphoshikimate (R03460, EC 2.5.1.19). Catalysed by 3-phosphoshikimate 1-carboxyvinyltransferase: aroA (HYI43_06730).
7) 5-O-(1-Carboxyvinyl)-3-phosphoshikimate => Chorismate. 5-O-(1-Carboxyvinyl)-3-phosphoshikimate <=> Chorismate + Orthophosphate (R01714, EC 4.2.3.5). Catalysed by chorismate synthase: aroC (HYI43_06720).

## Reaction sequence 2
1) Chorismate => Anthranilate. Chorismate + Ammonia <=> Anthranilate + Pyruvate + H2O (R00985, EC 4.1.3.27). Catalysed by anthranilate synthase component I: HYI43_07155; anthranilate synthase component II: HYI43_07150. Alternatively: Chorismate + L-Glutamine <=> Anthranilate + Pyruvate + L-Glutamate (R00986, EC 4.1.3.27). Catalysed by anthranilate synthase component I: HYI43_07155; anthranilate synthase component II: HYI43_07150.
2) Anthranilate <=> N-(5-Phospho-D-ribosyl)anthranilate. N-(5-Phospho-D-ribosyl)anthranilate + Diphosphate <=> Anthranilate + 5-Phospho-alpha-D-ribose 1-diphosphate (R01073, EC 2.4.2.18). Catalysed by anthranilate phosphoribosyltransferase: trpD (HYI43_07145).
3) N-(5-Phospho-D-ribosyl)anthranilate <=> 1-(2-Carboxyphenylamino)-1-deoxy-D-ribulose 5-phosphate (R03509, EC 5.3.1.24). Catalysed by phosphoribosylanthranilate isomerase: HYI43_07135.
4) 1-(2-Carboxyphenylamino)-1-deoxy-D-ribulose 5-phosphate <=> Indoleglycerol phosphate. 1-(2-Carboxyphenylamino)-1-deoxy-D-ribulose 5-phosphate <=> Indoleglycerol phosphate + CO2 + H2O (R03508, EC 4.1.1.48). Catalysed by indole-3-glycerol phosphate synthase: trpC (HYI43_07140).
5) Indoleglycerol phosphate <=> L-Tryptophan. L-Serine + Indoleglycerol phosphate <=> L-Tryptophan + D-Glyceraldehyde 3-phosphate + H2O (R02722, EC 4.2.1.20). Catalysed by tryptophan synthase alpha chain: HYI43_07125; tryptophan synthase beta chain: trpB (HYI43_07130).

## Reaction sequence 3
1) Chorismate <=> Prephenate (R01715, EC 5.4.99.5). Catalysed by chorismate mutase: HYI43_05910; 3-deoxy-7-phosphoheptulonate synthase / chorismate mutase: HYI43_05485.
2) Prephenate => Phenylpyruvate. Prephenate <=> Phenylpyruvate + H2O + CO2 (R01373, EC 4.2.1.51). Catalysed by prephenate dehydratase: HYI43_04885.
3) Phenylpyruvate <=> L-Phenylalanine. L-Phenylalanine + 2-Oxoglutarate <=> Phenylpyruvate + L-Glutamate (R00694, EC 2.6.1.9). Catalysed by histidinol-phosphate aminotransferase: hisC (HYI43_10055).

## Reaction sequence 4
1) Chorismate <=> Prephenate. Reaction R01715 (HYI43_05910, HYI43_05485), as in step 1 of reaction sequence 3.
2) Prephenate <=> 3-(4-Hydroxyphenyl)pyruvate. Prephenate + NAD+ <=> 3-(4-Hydroxyphenyl)pyruvate + CO2 + NADH + H+ (R01728, EC 1.3.1.12). Catalysed by prephenate dehydrogenase: HYI43_07165.
3) 3-(4-Hydroxyphenyl)pyruvate <=> L-Tyrosine. L-Tyrosine + 2-Oxoglutarate <=> 3-(4-Hydroxyphenyl)pyruvate + L-Glutamate (R00734, EC 2.6.1.9). Catalysed by histidinol-phosphate aminotransferase: hisC.

## Further reactions
- L-Arogenate => L-Phenylalanine. L-Arogenate <=> L-Phenylalanine + H2O + CO2 (R00691, EC 4.2.1.51). Catalysed by prephenate dehydratase: HYI43_04885.
- Indoleglycerol phosphate <=> Indole. Indoleglycerol phosphate <=> Indole + D-Glyceraldehyde 3-phosphate (R02340, EC 4.2.1.20). Catalysed by tryptophan synthase alpha chain: HYI43_07125; tryptophan synthase beta chain: trpB.
- Indole => L-Tryptophan. L-Serine + Indole <=> L-Tryptophan + H2O (R00674, EC 4.2.1.20). Catalysed by tryptophan synthase alpha chain: HYI43_07125; tryptophan synthase beta chain: trpB.

Name of this pathway: Phenylalanine, tyrosine and tryptophan biosynthesis - Staphylococcus taiwanensis
KEGG pathway stas00400
Class: Metabolism > Amino acid metabolism

## Modules complete in this genome
- Shikimate pathway, phosphoenolpyruvate + erythrose-4P => chorismate (M00022)
- Tryptophan biosynthesis, chorismate => tryptophan (M00023)
